Osmoregulated periplasmic glucan (OPG) biosynthesis in Acetobacter orleanensis

Class: Glycan metabolism. Proteins placed by automatic annotation (unreviewed entries).

Other members. Genes: opgH (AOR01nite_09530, A0A4Y3TJH7), opgG (AOR01nite_09540, A0A4Y3TN67)
